Organism: Paenibacillus herberti. Proteins placed by automatic annotation (unreviewed entries).

Sub-pathway: AMP from IMP
Step 1 of 2: adenylosuccinate synthase (EC 6.3.4.4). Genes: purA (CGZ75_16215, A0A229NWW0), purA (CGZ75_04080, A0A229P191)
  IMP + L-aspartate + GTP = N(6)-(1,2-dicarboxyethyl)-AMP + GDP + phosphate + 2 H(+) [RHEA:15753]
Step 2 of 2: adenylosuccinate lyase (EC 4.3.2.2). Genes: CGZ75_13265 (A0A229NVT2)
  (2S)-2-[5-amino-1-(5-phospho-beta-D-ribosyl)imidazole-4-carboxamido]succinate = 5-amino-1-(5-phospho-beta-D-ribosyl)imidazole-4-carboxamide + fumarate [RHEA:23920]
  N(6)-(1,2-dicarboxyethyl)-AMP = fumarate + AMP [RHEA:16853]

Pathway: AMP biosynthesis via de novo pathway (purine metabolism) in Paenibacillus herberti.
